L-serine biosynthesis in Lihuaxuella thermophila

Class: Amino-acid biosynthesis. Proteins placed by automatic annotation (unreviewed entries).

Sub-pathway: L-serine from 3-phospho-D-glycerate
Step 1 of 3: phosphoglycerate dehydrogenase (EC 1.1.1.95); 2-oxoglutarate reductase (EC 1.1.1.399). Genes: SAMN05444955_10822 (A0A1H8F5H8)
  (2R)-3-phosphoglycerate + NAD(+) = 3-phosphooxypyruvate + NADH + H(+) [RHEA:12641]
  (R)-2-hydroxyglutarate + NAD(+) = 2-oxoglutarate + NADH + H(+) [RHEA:49612]
